Organism: Sphaerisporangium album. Proteins placed by automatic annotation (unreviewed entries).

Member: enoyl-[acyl-carrier-protein] reductase (NADH) (EC 1.3.1.9). Genes: DQ384_19275 (A0A367FJB9)
  a 2,3-saturated acyl-[ACP] + NAD(+) = a (2E)-enoyl-[ACP] + NADH + H(+) [RHEA:10240]

Pathway: mycolic acid biosynthesis (lipid metabolism) in Sphaerisporangium album.
